Protein pupylation in Pseudonocardia ammonioxydans

Class: Protein modification. Proteins placed by automatic annotation (unreviewed entries).

Other members. Genes: pafA (SAMN05216207_1003203, A0A1I4U5H4)
